Membrane Metabolism in Nitrospina gracilis 3 211
Subsystem of EMBL GEMs Nitrospina gracilis 3 211, a genome-scale metabolic model of Nitrospina gracilis 3 211. It holds 10 reactions.
The model file names no subsystems; reactions are grouped by the subsystem or pathway that their identifiers have in BiGG, VMH, KEGG or MetaCyc, so a group may be only a fragment of its pathway.

1. FASm220
   3 H+ + (S)-Methylmalonyl-CoA + 2 Nicotinamide adenine dinucleotide phosphate - reduced + Arachidic acid → CO2 + Coenzyme A + H2O + 2 Nicotinamide adenine dinucleotide phosphate + Methyl behenic acid  (cytosol)

2. FASm240
   3 H+ + (S)-Methylmalonyl-CoA + 2 Nicotinamide adenine dinucleotide phosphate - reduced + Methyl behenic acid → CO2 + Coenzyme A + H2O + 2 Nicotinamide adenine dinucleotide phosphate + Dimethyl lignoceric acid  (cytosol)

3. FASm260
   3 H+ + (S)-Methylmalonyl-CoA + 2 Nicotinamide adenine dinucleotide phosphate - reduced + Dimethyl lignoceric acid → CO2 + Coenzyme A + H2O + 2 Nicotinamide adenine dinucleotide phosphate + Tri-methyl hexacosanoate  (cytosol)

4. FASm280
   3 H+ + (S)-Methylmalonyl-CoA + 2 Nicotinamide adenine dinucleotide phosphate - reduced + Tri-methyl hexacosanoate → CO2 + Coenzyme A + H2O + 2 Nicotinamide adenine dinucleotide phosphate + Tetra-methyl octacosanoate  (cytosol)

5. PDIMAS
   2 H+ + 2 Tetra-methyl octacosanoate + Phthiocerol A → 2 H2O + Phthiocerol dimycocerosate A (Mtb)  (cytosol)

6. GGLUCT2
   5 L Glutamyl L alanine → L-Alanine + 5-Oxoproline  (cytosol)

7. PREPTHS
   14 H+ + 2 Malonyl-CoA + 2 (S)-Methylmalonyl-CoA + 10 Nicotinamide adenine dinucleotide phosphate - reduced + Eicosanoyl-ACP (n-C20:0) → 2 CO2 + 4 Coenzyme A + 5 H2O + 10 Nicotinamide adenine dinucleotide phosphate + Phthiocerol precursor bound ACP  (cytosol)

8. PREPHACPH
   H2O + Phthiocerol precursor bound ACP → Acyl carrier protein + H+ + Phthiocerol precursor  (cytosol)

9. PHTHDLS
   H+ + Phthiocerol precursor → CO2 + Phthiodolone  (cytosol)

10. PHTHS
   S-Adenosyl-L-methionine + Nicotinamide adenine dinucleotide phosphate - reduced + Phthiodolone → S-Adenosyl-L-homocysteine + Nicotinamide adenine dinucleotide phosphate + Phthiocerol A  (cytosol)